Fructose and mannose metabolism - Methanobacterium aridiramus
KEGG pathway mrid00051
Organism: Methanobacterium aridiramus (Prokaryotes > Archaea > Methanobacteriota > Methanobacterium)
Genes are placed on KEGG's reference pathway by orthology. The organism may not use every step.
Only part of this genome's gene assignments is listed here.
Class: Metabolism > Carbohydrate metabolism

[Reactions]
* D-Mannose 6-phosphate <=> D-Mannose 1-phosphate (R01818, EC 5.4.2.8). Catalysed by phosphomannomutase / phosphoglucomutase: glmM (FGU46_04275).
* D-Glyceraldehyde 3-phosphate <=> Glycerone phosphate (R01015, EC 5.3.1.1). Catalysed by triosephosphate isomerase (TIM): tpiA (FGU46_04015).
